Glycogen biosynthesis in Thalassotalea mangrovi

Class: Glycan biosynthesis. Proteins placed by automatic annotation (unreviewed entries).

Member: glucose-1-phosphate adenylyltransferase (EC 2.7.7.27). Genes: glgC (E8M12_00805, A0A4U1BAY0)
  alpha-D-glucose 1-phosphate + ATP + H(+) = ADP-alpha-D-glucose + diphosphate [RHEA:12120]
Other members. Genes: glgB (E8M12_04745, A0A4U1B8M8)
